Carbohydrate-active enzymes of one genome, by CAZy family (locus or protein name [GenBank protein]).
Glycoside Hydrolases (GH) in 31 proteins; GlycosylTransferases (GT) in 34 proteins; Carbohydrate Esterases (CE) in 1 proteins; Carbohydrate-Binding Modules (CBM) in 1 proteins

GH1 (6): LJP_0199c [AEB92538.1]; LJP_0193c [AEB92532.1]; LJP_0188c [AEB92527.1]; LJP_1665c [AEB93981.1]; LJP_0524 (fragment) [AEB92857.1]; LJP_1583c (short fragment) [AEB93902.1]
GH2 (1): LJP_1297 [AEB93619.1]
GH4 (1): LJP_1572c [AEB93891.1]
GH8 (1): LJP_0089 [AEB92428.1]
GH13 (4): LJP_0560c [AEB92893.1]; LJP_0271 [AEB92607.1]; LJP_0216 [AEB92555.1]; LJP_0224 [AEB92563.1]
GH25 (4): LJP_0620 [AEB92951.1]; LJP_0162 [AEB92501.1]; LJP_0819 [AEB93145.1]; LJP_1441 (fragment) [AEB93763.1]
GH31 (2): LJP_1639c [AEB93955.1]; LJP_0121c [AEB92460.1]
GH32 (1): LJP_1695 [AEB94011.1]
GH36 (1): LJP_0270 [AEB92606.1]
GH42 (2): LJP_1294c [AEB93616.1]; LJP_0546 [AEB92879.1]
GH65 (1): LJP_0218 [AEB92557.1]
GH68 (1): LJP_1240c [AEB93562.1]
GH73 (2): LJP_1472c [AEB93792.1]; LJP_0161 [AEB92500.1]
GH170 (2): LJP_1751c [AEB94067.1]; LJP_1658c [AEB93974.1]
GHnc (1): LJP_0812 [AEB93138.1]
GT1 (1): LJP_1129c+LJP_1128c [AEB93450.1]
GT2 (7): LJP_1484c [AEB93804.1]; LJP_0088 [AEB92427.1]; LJP_0173 [AEB92512.1]; LJP_0106 [AEB92445.1]; LJP_1125c [AEB93447.1]; LJP_1126c [AEB93448.1]; LJP_0367 [AEB92702.1]
GT4 (5): LJP_1485c [AEB93805.1]; LJP_1529c [AEB93848.1]; LJP_0908c [AEB93234.1]; LJP_1530c [AEB93849.1]; LJP_0364 [AEB92700.1]
GT8 (4): LJP_0069c [AEB92408.1]; LJP_0365 [AEB92701.1]; LJP_0068c [AEB92407.1]; LJP_0070c [AEB92409.1]
GT8+GT101 (2): LJP_1458c [AEB93780.1]; LJP_1459c [AEB93781.1]
GT26 (1): LJP_1486c [AEB93806.1]
GT28 (1): LJP_1183c [AEB93505.1]
GT32 (2): LJP_1127c [AEB93449.1]; LJP_1475c [AEB93795.1]
GT51 (3): LJP_0965c [AEB93291.1]; LJP_1420c [AEB93742.1]; LJP_0484c [AEB92818.1]
GT113 (2): LJP_0371c [AEB92706.1]; LJP_1124c [AEB93446.1]
GT119 (2): LJP_1159c [AEB93481.1]; LJP_1208c [AEB93530.1]
GT125 (1): LJP_1123c [AEB93445.1]
GTnc (1): LJP_0643 [AEB92974.1]
CE9 (1): LJP_0124 [AEB92463.1]
CBM34+GH13 (1): LJP_0217 [AEB92556.1]

The entry described above is Lactobacillus johnsonii DPC 6026.